Organism: Anopheles coluzzii. Proteins placed by automatic annotation (unreviewed entries).

Member: glycogen(starch) synthase (EC 2.4.1.11). Genes: ACON002586 (A0A6E8V2C5)
  [(1->4)-alpha-D-glucosyl](n) + UDP-alpha-D-glucose = [(1->4)-alpha-D-glucosyl](n+1) + UDP + H(+) [RHEA:18549]
Member: UTP--glucose-1-phosphate uridylyltransferase (EC 2.7.7.9). Genes: ACON001257 (A0A6E8V9X4)
  alpha-D-glucose 1-phosphate + UTP + H(+) = UDP-alpha-D-glucose + diphosphate [RHEA:19889]

Pathway: glycogen biosynthesis (glycan biosynthesis) in Anopheles coluzzii.
